EMBL GEMs Marinobacterium litorale DSM 23545: Folate Metabolism
Organism: Marinobacterium litorale DSM 23545
12 reactions and 15 genes.
The model file names no subsystems; reactions are grouped by the subsystem or pathway that their identifiers have in BiGG, VMH, KEGG or MetaCyc, so a group may be only a fragment of its pathway.

- Glycolaldehyde + H2O + NAD+ -> Glycolate + 2 H+ + NADH in the cytosol. Glycolaldehyde dehydrogenase (EC 1.2.1.21), encoded by WP_027855302.1.
- ATP + 2 Amino 4 hydroxy 6 hydroxymethyl 7 8 dihydropteridine -> AMP + H+ + 2 Amino 4 hydroxy 6 hydroxymethyl 7 8 dihydropteridine diphosphate in the cytosol. 2-amino-4-hydroxy-6-hydroxymethyldihydropteridine diphosphokinase, encoded by WP_027852758.1.
- 4-Aminobenzoate + 2 Amino 4 hydroxy 6 hydroxymethyl 7 8 dihydropteridine diphosphate -> Dihydropteroate + Diphosphate in the cytosol. Dihydropteroate synthase (EC 2.5.1.15), encoded by WP_027852758.1 or WP_084403947.1.
- 7,8-Dihydrofolate + NADP+ <-> NADPH + Folate in the cytosol. Dihydrofolate reductase, encoded by WP_027855580.1.
- NADPH + Folate -> 7,8-Dihydrofolate + NADP+ in the cytosol. Folate reductase (EC 1.5.1.3), encoded by WP_027855580.1.
- 5-Formyltetrahydrofolate + H+ -> H2O + 5,10-Methenyltetrahydrofolate in the cytosol. Aminomethyltransferase (EC 2.1.2.10), encoded by WP_027853296.1.
- H2O + 5,10-Methenyltetrahydrofolate <-> 10-Formyltetrahydrofolate + H+ in the cytosol. Methenyltetrahydrofolate cyclohydrolase (EC 3.5.4.9), encoded by WP_027853916.1 or WP_027855173.1.
- 10-Formyltetrahydrofolate + H2O -> Formate + H+ + 5,6,7,8-Tetrahydrofolate in the cytosol. Formyltetrahydrofolate deformylase (EC 3.5.1.10), encoded by WP_027852799.1 or WP_027855039.1.
- Glycine + NAD+ + 5,6,7,8-Tetrahydrofolate -> CO2 + 5,10-Methylenetetrahydrofolate + NADH + Ammonium in the cytosol. Glycine Cleavage System (EC 2.1.2.10), encoded by WP_027853111.1 and WP_027853288.1 and WP_027853289.1 and WP_027854460.1.
- 5,10-Methylenetetrahydrofolate + NADP+ <-> 5,10-Methenyltetrahydrofolate + NADPH in the cytosol. Methylenetetrahydrofolate dehydrogenase (NADP) (EC 1.5.1.5), encoded by WP_027853916.1 or WP_027855173.1.
- H2O + 5,10-Methenyltetrahydrofolate -> 5-Formyltetrahydrofolate + H+ in the cytosol. Tetrahydrofolate aminomethyltransferase (EC 2.1.2.10), encoded by WP_027853747.1.
- 5,10-Methylenetetrahydrofolate + NAD+ -> 5,10-Methenyltetrahydrofolate + NADH in the cytosol. Methylenetetrahydrofolate dehydrogenase  NAD (EC 1.5.1.15), encoded by WP_027852779.1.

Genes: WP_027855580.1, WP_027852758.1, WP_084403947.1, WP_027853296.1, WP_027852799.1, WP_027855039.1, WP_027855302.1, WP_027853111.1, WP_027853288.1, WP_027853289.1, WP_027854460.1, WP_027853916.1, WP_027855173.1, WP_027852779.1, WP_027853747.1